L-serine biosynthesis in Phocaeicola coprophilus DSM 18228 = JCM 13818

Class: Amino-acid biosynthesis. Proteins placed by automatic annotation (unreviewed entries).

Sub-pathway: L-serine from 3-phospho-D-glycerate
Step 2 of 3: phosphoserine transaminase (EC 2.6.1.52). Genes: serC (BACCOPRO_01575, S0F6W7)
  O-phospho-L-serine + 2-oxoglutarate = 3-phosphooxypyruvate + L-glutamate [RHEA:14329]
  4-(phosphooxy)-L-threonine + 2-oxoglutarate = (R)-3-hydroxy-2-oxo-4-phosphooxybutanoate + L-glutamate [RHEA:16573]
Step 3 of 3: phosphoserine phosphatase (EC 3.1.3.3). Genes: serB (BACCOPRO_01694, S0F8Z0)
  O-phospho-D-serine + H2O = D-serine + phosphate [RHEA:24873]
  O-phospho-L-serine + H2O = L-serine + phosphate [RHEA:21208]
